Organism: Amycolatopsis endophytica. Proteins placed by automatic annotation (unreviewed entries).

Sub-pathway: L-glutamate 5-semialdehyde from L-glutamate
Step 1 of 2: glutamate 5-kinase (EC 2.7.2.11). Genes: proB (HNR02_000042, A0A853AVP0)
  L-glutamate + ATP = L-glutamyl 5-phosphate + ADP [RHEA:14877]

Sub-pathway: L-proline from L-glutamate 5-semialdehyde
Step 1 of 1: pyrroline-5-carboxylate reductase (EC 1.5.1.2). Genes: proC (HNR02_001342, A0A853AZE1)
  L-proline + NADP(+) = (S)-1-pyrroline-5-carboxylate + NADPH + 2 H(+) [RHEA:14109]
  L-proline + NAD(+) = (S)-1-pyrroline-5-carboxylate + NADH + 2 H(+) [RHEA:14105]

Not placed at a step:
Other members. Genes: HNR02_003996 (A0A853B605)

Pathway: L-proline biosynthesis (amino-acid biosynthesis) in Amycolatopsis endophytica.
